Pyrimidine biosynthesis in Glycocaulis alkaliphilus 6B-8

Genome GCF_004000605.1 (Alphaproteobacteria); 9 of 10 orthologous groups present.

- PyrB, Asparta (COG0540; Hte carbamoyltransferase, catalytic subunit): X907_RS06935 (WP_127566553.1, 320 aa)
- AllB, Dihydroorotase (COG0044; EC 3.5.2.3): X907_RS01375 (WP_127565274.1, 518 aa), X907_RS06930 (WP_127566551.1, 427 aa), X907_RS11675 (WP_127568200.1, 445 aa)
- PyrD, Dihydroorotate dehydrogenase (COG0167; EC 1.3.5.2): X907_RS11240 (WP_127568038.1, 345 aa)
- PyrE, Orotate phosphoribosyltransferase (COG0461; EC 2.4.2.10): X907_RS08375 (WP_233352254.1, 196 aa)
- PyrF, Orotidine-5'-phosphate decarboxylase (COG0284; EC 4.1.1.23): X907_RS12915 (WP_127568653.1, 229 aa)
- Adk, Adenylate kinase (COG0563; EC 2.7.4.3): X907_RS04375 (WP_127565815.1, 187 aa)
- PyrH, Uridylate kinase (COG0528; EC 2.7.4.22): X907_RS08745 (WP_233352271.1, 254 aa)
- Ndk, Nucleoside diphosphate kinase (COG0105; EC 2.7.4.6): X907_RS04095 (WP_127565771.1, 140 aa)
- PyrG, CTP synthase (UTP-ammonia lyase) (COG0504; EC 6.3.4.2): X907_RS08610 (WP_127567090.1, 542 aa)
Not found in this genome: PyrC (COG0418)
